Virion - Flavivirus and Alphavirus - Anser cygnoides (swan goose)
KEGG pathway acyg03264
Organism: Anser cygnoides (swan goose) (Eukaryotes > Animals > Birds > Anseriformes)
Projected from a reference pathway through KEGG orthologs, so not all of it need apply to this organism.
Class: Genetic Information Processing > Information processing in viruses

Genes
  TYRO3 (106043095): tyrosine-protein kinase receptor TYRO3 isoform X1 [K05116; EC 2.7.10.1]
  FBXL12 (106049482): F-box/LRR-repeat protein 12 [K06563]
  PHB1 (106048351): prohibitin 1 [K17080]
  HAVCR2 (106032856): hepatitis A virus cellular receptor 1 homolog isoform X1 [K20413]
  MXRA8 (106044603): matrix remodeling-associated protein 8 [K24402]
